D3ZNK1
Organism: Rattus norvegicus (translated from human by orthology)
Identifier: D3ZNK1

Regulation collected from pathway and interaction resources:
1. Foxp3 regulates transcription of D3ZNK1 [HTRIdb; PMID 20554955]
2. Yy1 regulates transcription of D3ZNK1 [HOCOMOCO, JASPAR, ORegAnno, DoRothEA confidence C; PMID 22951020]